Organism: Nitrincola tibetensis. Proteins placed by automatic annotation (unreviewed entries).

Sub-pathway: N(2)-acetyl-L-ornithine from L-glutamate
Step 1 of 4: amino-acid N-acetyltransferase (EC 2.3.1.1). Genes: argA (DN062_04570, A0A364NPF1)
  L-glutamate + acetyl-CoA = N-acetyl-L-glutamate + CoA + H(+) [RHEA:24292]
Step 1 of 4: amino-acid N-acetyltransferase (EC 2.3.1.1); glutamate N-acetyltransferase (EC 2.3.1.35). Genes: argJ (DN062_11135, A0A364NLC0)
  L-glutamate + acetyl-CoA = N-acetyl-L-glutamate + CoA + H(+) [RHEA:24292]
  N(2)-acetyl-L-ornithine + L-glutamate = N-acetyl-L-glutamate + L-ornithine [RHEA:15349]
Step 2 of 4: acetylglutamate kinase (EC 2.7.2.8). Genes: argB (DN062_17650, A0A364NHF8)
  N-acetyl-L-glutamate + ATP = N-acetyl-L-glutamyl 5-phosphate + ADP [RHEA:14629]
Step 3 of 4: N-acetyl-gamma-glutamyl-phosphate reductase (EC 1.2.1.38). Genes: argC (DN062_17365, A0A364NHM0)
  N-acetyl-L-glutamate 5-semialdehyde + phosphate + NADP(+) = N-acetyl-L-glutamyl 5-phosphate + NADPH + H(+) [RHEA:21588]
Step 4 of 4: acetylornithine transaminase (EC 2.6.1.11). Genes: argD (DN062_07870, A0A364NNS6)
  N(2)-acetyl-L-ornithine + 2-oxoglutarate = N-acetyl-L-glutamate 5-semialdehyde + L-glutamate [RHEA:18049]

Sub-pathway: carbamoyl phosphate from bicarbonate
Step 1 of 1: carbamoyl-phosphate synthase (glutamine-hydrolyzing) (EC 6.3.5.5). Genes: carA (DN062_17175, A0A364NHR0)
  hydrogencarbonate + L-glutamine + 2 ATP + H2O = carbamoyl phosphate + L-glutamate + 2 ADP + phosphate + 2 H(+) [RHEA:18633]
  L-glutamine + H2O = L-glutamate + NH4(+) [RHEA:15889]
Step 1 of 1: carbamoyl-phosphate synthase (glutamine-hydrolyzing) (EC 6.3.5.5); carbamoyl-phosphate synthase (ammonia) (EC 6.3.4.16). Genes: carB (DN062_17180, A0A364NI75)
  hydrogencarbonate + L-glutamine + 2 ATP + H2O = carbamoyl phosphate + L-glutamate + 2 ADP + phosphate + 2 H(+) [RHEA:18633]
  hydrogencarbonate + NH4(+) + 2 ATP = carbamoyl phosphate + 2 ADP + phosphate + 2 H(+) [RHEA:18029]

Sub-pathway: L-arginine from L-ornithine and carbamoyl phosphate
Step 2 of 3: argininosuccinate synthase (EC 6.3.4.5). Genes: argG (DN062_07850, A0A364NNM5)
  L-citrulline + L-aspartate + ATP = 2-(N(omega)-L-arginino)succinate + AMP + diphosphate + H(+) [RHEA:10932]
Step 3 of 3: argininosuccinate lyase (EC 4.3.2.1). Genes: argH (DN062_15820, A0A364NIK3)
  2-(N(omega)-L-arginino)succinate = fumarate + L-arginine [RHEA:24020]

Pathway: L-arginine biosynthesis (amino-acid biosynthesis) in Nitrincola tibetensis.
